Organism: Alteromonas aestuariivivens. Proteins placed by automatic annotation (unreviewed entries).

Sub-pathway: dimethylallyl diphosphate from (2E)-4-hydroxy-3-methylbutenyl diphosphate
Step 1 of 1: 4-hydroxy-3-methylbut-2-enyl diphosphate reductase (EC 1.17.7.4). Genes: ispH (DXV75_02385, A0A3D8MGG9)
  isopentenyl diphosphate + 2 oxidized [2Fe-2S]-[ferredoxin] + H2O = (2E)-4-hydroxy-3-methylbut-2-enyl diphosphate + 2 reduced [2Fe-2S]-[ferredoxin] + 2 H(+) [RHEA:24488]
  dimethylallyl diphosphate + 2 oxidized [2Fe-2S]-[ferredoxin] + H2O = (2E)-4-hydroxy-3-methylbut-2-enyl diphosphate + 2 reduced [2Fe-2S]-[ferredoxin] + 2 H(+) [RHEA:24825]

Pathway: dimethylallyl diphosphate biosynthesis (isoprenoid biosynthesis) in Alteromonas aestuariivivens.
